Fatty acid biosynthesis - Ephemeroptericola cinctiostellae
KEGG pathway hyf00061
Organism: Ephemeroptericola cinctiostellae (Prokaryotes > Bacteria > Betaproteobacteria > Ephemeroptericola)
The steps and any description are KEGG's general ones. This genome's genes are matched to them by orthology.
Class: Metabolism > Lipid metabolism

Fatty acid biosynthesis, elongation (module M00083, complete in this genome):
1) Acetyl-[acyl-carrier protein] + Malonyl-[acyl-carrier protein] => Acetoacetyl-[acp]. Acetyl-[acyl-carrier protein] + Malonyl-[acyl-carrier protein] <=> Acetoacetyl-[acp] + CO2 + Acyl-carrier protein (R04355, EC 2.3.1.179). Catalysed by 3-oxoacyl-[acyl-carrier-protein] synthase II: fabF (DTO96_101469).
2) Acetoacetyl-[acp] <=> (3R)-3-Hydroxybutanoyl-[acyl-carrier protein]. (3R)-3-Hydroxybutanoyl-[acyl-carrier protein] + NADP+ <=> Acetoacetyl-[acp] + NADPH + H+ (R04533, EC 1.1.1.100). Catalysed by 3-oxoacyl-[acyl-carrier protein] reductase: fabG2 (DTO96_100196), fabG_2 (DTO96_101523), fabG_4 (DTO96_101735).
3) (3R)-3-Hydroxybutanoyl-[acyl-carrier protein] <=> But-2-enoyl-[acyl-carrier protein]. (3R)-3-Hydroxybutanoyl-[acyl-carrier protein] <=> But-2-enoyl-[acyl-carrier protein] + H2O (R04428, EC 4.2.1.59). Catalysed by 3-hydroxyacyl-[acyl-carrier-protein] dehydratase: fabZ (DTO96_102014).
4) But-2-enoyl-[acyl-carrier protein] <=> Butyryl-[acp]. Butyryl-[acp] + NAD+ <=> But-2-enoyl-[acyl-carrier protein] + NADH + H+ (R04429, EC 1.3.1.9). Catalysed by enoyl-[acyl-carrier protein] reductase I: fabI (DTO96_100212). Alternatively: Butyryl-[acp] + NADP+ <=> But-2-enoyl-[acyl-carrier protein] + NADPH + H+ (R04430, EC 1.3.1.10). Catalysed by enoyl-[acyl-carrier protein] reductase I: fabI.
5) Butyryl-[acp] + Malonyl-[acyl-carrier protein] => 3-Oxohexanoyl-[acp]. Butyryl-[acp] + Malonyl-[acyl-carrier protein] <=> 3-Oxohexanoyl-[acp] + CO2 + Acyl-carrier protein (R04952, EC 2.3.1.179). Catalysed by 3-oxoacyl-[acyl-carrier-protein] synthase II: fabF.
6) 3-Oxohexanoyl-[acp] <=> (3R)-3-Hydroxyhexanoyl-[acyl-carrier protein]. (3R)-3-Hydroxyhexanoyl-[acyl-carrier protein] + NADP+ <=> 3-Oxohexanoyl-[acp] + NADPH + H+ (R04953, EC 1.1.1.100). Catalysed by 3-oxoacyl-[acyl-carrier protein] reductase: fabG2, fabG_2, fabG_4.
7) (3R)-3-Hydroxyhexanoyl-[acyl-carrier protein] <=> trans-Hex-2-enoyl-[acp]. (3R)-3-Hydroxyhexanoyl-[acyl-carrier protein] <=> trans-Hex-2-enoyl-[acp] + H2O (R04954, EC 4.2.1.59). Catalysed by 3-hydroxyacyl-[acyl-carrier-protein] dehydratase: fabZ.
8) trans-Hex-2-enoyl-[acp] <=> Hexanoyl-[acp]. Hexanoyl-[acp] + NAD+ <=> trans-Hex-2-enoyl-[acp] + NADH + H+ (R04955, EC 1.3.1.9). Catalysed by enoyl-[acyl-carrier protein] reductase I: fabI. Alternatively: Hexanoyl-[acp] + NADP+ <=> trans-Hex-2-enoyl-[acp] + NADPH + H+ (R04956, EC 1.3.1.10). Catalysed by enoyl-[acyl-carrier protein] reductase I: fabI.
9) Hexanoyl-[acp] + Malonyl-[acyl-carrier protein] => 3-Oxooctanoyl-[acp]. Hexanoyl-[acp] + Malonyl-[acyl-carrier protein] <=> 3-Oxooctanoyl-[acp] + CO2 + Acyl-carrier protein (R04957, EC 2.3.1.179). Catalysed by 3-oxoacyl-[acyl-carrier-protein] synthase II: fabF.
10) 3-Oxooctanoyl-[acp] <=> (3R)-3-Hydroxyoctanoyl-[acyl-carrier protein]. (3R)-3-Hydroxyoctanoyl-[acyl-carrier protein] + NADP+ <=> 3-Oxooctanoyl-[acp] + NADPH + H+ (R04536, EC 1.1.1.100). Catalysed by 3-oxoacyl-[acyl-carrier protein] reductase: fabG2, fabG_2, fabG_4.
11) (3R)-3-Hydroxyoctanoyl-[acyl-carrier protein] <=> trans-Oct-2-enoyl-[acp]. (3R)-3-Hydroxyoctanoyl-[acyl-carrier protein] <=> trans-Oct-2-enoyl-[acp] + H2O (R04537, EC 4.2.1.59). Catalysed by 3-hydroxyacyl-[acyl-carrier-protein] dehydratase: fabZ.
12) trans-Oct-2-enoyl-[acp] <=> Octanoyl-[acp]. Octanoyl-[acp] + NAD+ <=> trans-Oct-2-enoyl-[acp] + NADH + H+ (R04958, EC 1.3.1.9). Catalysed by enoyl-[acyl-carrier protein] reductase I: fabI. Alternatively: Octanoyl-[acp] + NADP+ <=> trans-Oct-2-enoyl-[acp] + NADPH + H+ (R04959, EC 1.3.1.10). Catalysed by enoyl-[acyl-carrier protein] reductase I: fabI.
13) Octanoyl-[acp] + Malonyl-[acyl-carrier protein] => 3-Oxodecanoyl-[acp]. Octanoyl-[acp] + Malonyl-[acyl-carrier protein] <=> 3-Oxodecanoyl-[acp] + CO2 + Acyl-carrier protein (R04960, EC 2.3.1.179). Catalysed by 3-oxoacyl-[acyl-carrier-protein] synthase II: fabF.
14) 3-Oxodecanoyl-[acp] <=> (3R)-3-Hydroxydecanoyl-[acyl-carrier protein]. (3R)-3-Hydroxydecanoyl-[acyl-carrier protein] + NADP+ <=> 3-Oxodecanoyl-[acp] + NADPH (R04534, EC 1.1.1.100). Catalysed by 3-oxoacyl-[acyl-carrier protein] reductase: fabG2, fabG_2, fabG_4.
15) (3R)-3-Hydroxydecanoyl-[acyl-carrier protein] <=> trans-Dec-2-enoyl-[acp]. (3R)-3-Hydroxydecanoyl-[acyl-carrier protein] <=> trans-Dec-2-enoyl-[acp] + H2O (R04535, EC 4.2.1.59). Catalysed by 3-hydroxyacyl-[acyl-carrier-protein] dehydratase: fabZ.
16) trans-Dec-2-enoyl-[acp] <=> Decanoyl-[acp]. Decanoyl-[acp] + NAD+ <=> trans-Dec-2-enoyl-[acp] + NADH + H+ (R04961, EC 1.3.1.9). Catalysed by enoyl-[acyl-carrier protein] reductase I: fabI. Alternatively: Decanoyl-[acp] + NADP+ <=> trans-Dec-2-enoyl-[acp] + NADPH + H+ (R04962, EC 1.3.1.10). Catalysed by enoyl-[acyl-carrier protein] reductase I: fabI.
17) Decanoyl-[acp] + Malonyl-[acyl-carrier protein] => 3-Oxododecanoyl-[acp]. Decanoyl-[acp] + Malonyl-[acyl-carrier protein] <=> 3-Oxododecanoyl-[acp] + CO2 + Acyl-carrier protein (R04963, EC 2.3.1.179). Catalysed by 3-oxoacyl-[acyl-carrier-protein] synthase II: fabF.
18) 3-Oxododecanoyl-[acp] <=> (3R)-3-Hydroxydodecanoyl-[acyl-carrier protein]. (3R)-3-Hydroxydodecanoyl-[acyl-carrier protein] + NADP+ <=> 3-Oxododecanoyl-[acp] + NADPH + H+ (R04964, EC 1.1.1.100). Catalysed by 3-oxoacyl-[acyl-carrier protein] reductase: fabG2, fabG_2, fabG_4.
19) (3R)-3-Hydroxydodecanoyl-[acyl-carrier protein] <=> trans-Dodec-2-enoyl-[acp]. (3R)-3-Hydroxydodecanoyl-[acyl-carrier protein] <=> trans-Dodec-2-enoyl-[acp] + H2O (R04965, EC 4.2.1.59). Catalysed by 3-hydroxyacyl-[acyl-carrier-protein] dehydratase: fabZ.
20) trans-Dodec-2-enoyl-[acp] <=> Dodecanoyl-[acyl-carrier protein]. Dodecanoyl-[acyl-carrier protein] + NAD+ <=> trans-Dodec-2-enoyl-[acp] + NADH + H+ (R04724, EC 1.3.1.9). Catalysed by enoyl-[acyl-carrier protein] reductase I: fabI. Alternatively: Dodecanoyl-[acyl-carrier protein] + NADP+ <=> trans-Dodec-2-enoyl-[acp] + NADPH + H+ (R04725, EC 1.3.1.10). Catalysed by enoyl-[acyl-carrier protein] reductase I: fabI.
21) Dodecanoyl-[acyl-carrier protein] + Malonyl-[acyl-carrier protein] => 3-Oxotetradecanoyl-[acp]. Dodecanoyl-[acyl-carrier protein] + Malonyl-[acyl-carrier protein] <=> 3-Oxotetradecanoyl-[acp] + CO2 + Acyl-carrier protein (R04726, EC 2.3.1.179). Catalysed by 3-oxoacyl-[acyl-carrier-protein] synthase II: fabF.
22) 3-Oxotetradecanoyl-[acp] <=> (3R)-3-Hydroxytetradecanoyl-[acyl-carrier protein]. (3R)-3-Hydroxytetradecanoyl-[acyl-carrier protein] + NADP+ <=> 3-Oxotetradecanoyl-[acp] + NADPH + H+ (R04566, EC 1.1.1.100). Catalysed by 3-oxoacyl-[acyl-carrier protein] reductase: fabG2, fabG_2, fabG_4.
23) (3R)-3-Hydroxytetradecanoyl-[acyl-carrier protein] <=> trans-Tetradec-2-enoyl-[acp]. (3R)-3-Hydroxytetradecanoyl-[acyl-carrier protein] <=> trans-Tetradec-2-enoyl-[acp] + H2O (R04568, EC 4.2.1.59). Catalysed by 3-hydroxyacyl-[acyl-carrier-protein] dehydratase: fabZ.
24) trans-Tetradec-2-enoyl-[acp] <=> Tetradecanoyl-[acp]. Tetradecanoyl-[acp] + NAD+ <=> trans-Tetradec-2-enoyl-[acp] + NADH + H+ (R04966, EC 1.3.1.9). Catalysed by enoyl-[acyl-carrier protein] reductase I: fabI. Alternatively: Tetradecanoyl-[acp] + NADP+ <=> trans-Tetradec-2-enoyl-[acp] + NADPH + H+ (R04967, EC 1.3.1.10). Catalysed by enoyl-[acyl-carrier protein] reductase I: fabI.
25) Tetradecanoyl-[acp] + Malonyl-[acyl-carrier protein] => 3-Oxohexadecanoyl-[acp]. Tetradecanoyl-[acp] + Malonyl-[acyl-carrier protein] <=> 3-Oxohexadecanoyl-[acp] + CO2 + Acyl-carrier protein (R04968, EC 2.3.1.179). Catalysed by 3-oxoacyl-[acyl-carrier-protein] synthase II: fabF.
26) 3-Oxohexadecanoyl-[acp] <=> (3R)-3-Hydroxypalmitoyl-[acyl-carrier protein]. (3R)-3-Hydroxypalmitoyl-[acyl-carrier protein] + NADP+ <=> 3-Oxohexadecanoyl-[acp] + NADPH + H+ (R04543, EC 1.1.1.100). Catalysed by 3-oxoacyl-[acyl-carrier protein] reductase: fabG2, fabG_2, fabG_4.
27) (3R)-3-Hydroxypalmitoyl-[acyl-carrier protein] <=> trans-Hexadec-2-enoyl-[acp]. (3R)-3-Hydroxypalmitoyl-[acyl-carrier protein] <=> trans-Hexadec-2-enoyl-[acp] + H2O (R04544, EC 4.2.1.59). Catalysed by 3-hydroxyacyl-[acyl-carrier-protein] dehydratase: fabZ.
28) trans-Hexadec-2-enoyl-[acp] <=> Hexadecanoyl-[acp]. Hexadecanoyl-[acp] + NAD+ <=> trans-Hexadec-2-enoyl-[acp] + NADH + H+ (R04969, EC 1.3.1.9). Catalysed by enoyl-[acyl-carrier protein] reductase I: fabI. Alternatively: Hexadecanoyl-[acp] + NADP+ <=> trans-Hexadec-2-enoyl-[acp] + NADPH + H+ (R04970, EC 1.3.1.10). Catalysed by enoyl-[acyl-carrier protein] reductase I: fabI.

Fatty acid biosynthesis, initiation (module M00082, complete in this genome):
1) Acetyl-CoA <=> Malonyl-CoA. ATP + Acetyl-CoA + HCO3- <=> ADP + Orthophosphate + Malonyl-CoA (R00742, EC 6.4.1.2). Catalysed by acetyl-CoA carboxylase, biotin carboxylase subunit: accC (DTO96_100440); acetyl-CoA carboxylase carboxyl transferase subunit alpha: accA (DTO96_101592); acetyl-CoA carboxylase carboxyl transferase subunit beta: accD (DTO96_101670); acetyl-CoA carboxylase biotin carboxyl carrier protein: accB (DTO96_100439).
2) Malonyl-CoA => Malonyl-[acyl-carrier protein]. Malonyl-CoA + Acyl-carrier protein <=> CoA + Malonyl-[acyl-carrier protein] (R01626, EC 2.3.1.39). Catalysed by [acyl-carrier-protein] S-malonyltransferase: fabD (DTO96_101522).
3) From the substrate of step 1: Acetyl-CoA => Acetyl-[acyl-carrier protein]. Reaction R01624. No gene is listed for this step.
4) Acetyl-[acyl-carrier protein] + Malonyl-[acyl-carrier protein] => Acetoacetyl-[acp]. Reaction R04355 (fabF), as in step 1 of module M00083.
* Alternative to steps 3-4: Acetyl-CoA + Malonyl-[acyl-carrier protein] => Acetoacetyl-[acp]. Acetyl-CoA + Malonyl-[acyl-carrier protein] <=> Acetoacetyl-[acp] + CoA + CO2 (R10707, EC 2.3.1.180). Catalysed by 3-oxoacyl-[acyl-carrier-protein] synthase III: fabH_1 (DTO96_101439), fabH_2 (DTO96_101521).

Further reactions:
* Hexadecanoic acid => Palmitoyl-CoA. ATP + Hexadecanoic acid + CoA <=> AMP + Palmitoyl-CoA + Diphosphate (R01280, EC 6.2.1.3). Catalysed by long-chain-fatty-acid---CoA ligase: fadD (DTO96_100731).
* Acyl-[acyl-carrier protein] + Malonyl-[acyl-carrier protein] => 3-Oxoacyl-[acyl-carrier protein]. Acyl-[acyl-carrier protein] + Malonyl-[acyl-carrier protein] <=> 3-Oxoacyl-[acyl-carrier protein] + CO2 + Acyl-carrier protein (R02768, EC 2.3.1.179). Catalysed by 3-oxoacyl-[acyl-carrier-protein] synthase II: fabF.
* 3-Oxoacyl-[acyl-carrier protein] <=> (3R)-3-Hydroxyacyl-[acyl-carrier protein]. (3R)-3-Hydroxyacyl-[acyl-carrier protein] + NADP+ <=> 3-Oxoacyl-[acyl-carrier protein] + NADPH + H+ (R02767, EC 1.1.1.100). Catalysed by 3-oxoacyl-[acyl-carrier protein] reductase: fabG2, fabG_2, fabG_4.
* (3R)-3-Hydroxyacyl-[acyl-carrier protein] <=> trans-2,3-Dehydroacyl-[acyl-carrier protein]. (3R)-3-Hydroxyacyl-[acyl-carrier protein] <=> trans-2,3-Dehydroacyl-[acyl-carrier protein] + H2O (R10208, EC 4.2.1.59). Catalysed by 3-hydroxyacyl-[acyl-carrier-protein] dehydratase: fabZ.
* trans-2,3-Dehydroacyl-[acyl-carrier protein] <=> Acyl-[acyl-carrier protein]. Acyl-[acyl-carrier protein] + NAD+ <=> trans-2,3-Dehydroacyl-[acyl-carrier protein] + NADH + H+ (R01403, EC 1.3.1.9). Catalysed by enoyl-[acyl-carrier protein] reductase I: fabI.
* trans-2,3-Dehydroacyl-[acyl-carrier protein] <=> Acyl-[acyl-carrier protein]. Acyl-[acyl-carrier protein] + NADP+ <=> trans-2,3-Dehydroacyl-[acyl-carrier protein] + NADPH + H+ (R01404, EC 1.3.1.10). Catalysed by enoyl-[acyl-carrier protein] reductase I: fabI.
* Hexadecanoyl-[acp] + Malonyl-[acyl-carrier protein] => 3-Oxostearoyl-[acp]. Hexadecanoyl-[acp] + Malonyl-[acyl-carrier protein] <=> 3-Oxostearoyl-[acp] + Acyl-carrier protein + CO2 (R07762, EC 2.3.1.179). Catalysed by 3-oxoacyl-[acyl-carrier-protein] synthase II: fabF.
* 3-Oxostearoyl-[acp] <=> (3R)-3-Hydroxyoctadecanoyl-[acyl-carrier protein]. 3-Oxostearoyl-[acp] + NADPH + H+ <=> (3R)-3-Hydroxyoctadecanoyl-[acyl-carrier protein] + NADP+ (R07763, EC 1.1.1.100). Catalysed by 3-oxoacyl-[acyl-carrier protein] reductase: fabG2, fabG_2, fabG_4.
* (3R)-3-Hydroxyoctadecanoyl-[acyl-carrier protein] <=> (2E)-Octadecenoyl-[acp]. (3R)-3-Hydroxyoctadecanoyl-[acyl-carrier protein] <=> (2E)-Octadecenoyl-[acp] + H2O (R07764, EC 2.3.1.-, 4.2.1.-). Catalysed by 3-hydroxyacyl-[acyl-carrier-protein] dehydratase: fabZ.
* (2E)-Octadecenoyl-[acp] <=> Octadecanoyl-[acyl-carrier protein]. (2E)-Octadecenoyl-[acp] + NADH + H+ <=> Octadecanoyl-[acyl-carrier protein] + NAD+ (R07765, EC 1.3.1.9). Catalysed by enoyl-[acyl-carrier protein] reductase I: fabI.
* Long-chain fatty acid => Long-chain acyl-CoA. ATP + Long-chain fatty acid + CoA <=> AMP + Diphosphate + Long-chain acyl-CoA (R00390, EC 6.2.1.3). Catalysed by long-chain-fatty-acid---CoA ligase: fadD.

Other genes on the map:
* acpP (DTO96_101468): Acyl carrier protein [K02078]

Compounds on the reference map, across all species:
Acetyl-CoA; Malonyl-CoA; Palmitoyl-CoA; Acyl-[acyl-carrier protein]; Acyl-carrier protein; Hexadecanoic acid; Malonate; Long-chain fatty acid; 3-Oxoacyl-[acyl-carrier protein]; trans-2,3-Dehydroacyl-[acyl-carrier protein]; (9Z)-Octadecenoic acid; Oleoyl-[acyl-carrier protein]; Malonyl-[acyl-carrier protein]; (3R)-3-Hydroxyacyl-[acyl-carrier protein]; Octadecanoic acid; Decanoic acid; Dodecanoic acid; Long-chain acyl-CoA; Acetyl-[acyl-carrier protein]; Octadecanoyl-[acyl-carrier protein]; cis-Dec-3-enoyl-[acp]; But-2-enoyl-[acyl-carrier protein]; (3R)-3-Hydroxybutanoyl-[acyl-carrier protein]; (3R)-3-Hydroxydecanoyl-[acyl-carrier protein]; (3R)-3-Hydroxyoctanoyl-[acyl-carrier protein]; (3R)-3-Hydroxypalmitoyl-[acyl-carrier protein]; (3R)-3-Hydroxytetradecanoyl-[acyl-carrier protein]; Dodecanoyl-[acyl-carrier protein]; Acetoacetyl-[acp]; Butyryl-[acp]; 3-Oxohexanoyl-[acp]; (3R)-3-Hydroxyhexanoyl-[acyl-carrier protein]; trans-Hex-2-enoyl-[acp]; Hexanoyl-[acp]; 3-Oxooctanoyl-[acp]; trans-Oct-2-enoyl-[acp]; Octanoyl-[acp]; 3-Oxodecanoyl-[acp]; trans-Dec-2-enoyl-[acp]; Decanoyl-[acp]; 3-Oxododecanoyl-[acp]; (3R)-3-Hydroxydodecanoyl-[acyl-carrier protein]; trans-Dodec-2-enoyl-[acp]; 3-Oxotetradecanoyl-[acp]; trans-Tetradec-2-enoyl-[acp]; Tetradecanoyl-[acp]; 3-Oxohexadecanoyl-[acp]; trans-Hexadec-2-enoyl-[acp]; Hexadecanoyl-[acp]; Octanoic acid; Tetradecanoic acid; (9Z)-Hexadecenoic acid; 3-Oxostearoyl-[acp]; (3R)-3-Hydroxyoctadecanoyl-[acyl-carrier protein]; (2E)-Octadecenoyl-[acp]; Hexadecenoyl-[acyl-carrier protein]; Long-chain acyl-[acyl-carrier protein]; n-7 Unsaturated acyl-[acyl-carrier protein]

Modules complete in this genome:
* beta-Oxidation, acyl-CoA synthesis (M00086)
* Fatty acid biosynthesis, initiation (M00082)
* Fatty acid biosynthesis, elongation (M00083)

Related pathways:
* Citrate cycle (TCA cycle); Fatty acid degradation; beta-Alanine metabolism; Glycerolipid metabolism; Glycerophospholipid metabolism; Pyruvate metabolism; Lipoic acid metabolism
